Nitrate reduction (assimilation) in Actibacterium atlanticum

Class: Nitrogen metabolism. Proteins placed by automatic annotation (unreviewed entries).

Other members. Genes: ATO10_04612 (A0A058ZNV0)
